A KEGG organism pathway
Organism: Christiangramia salexigens (Prokaryotes > Bacteria > Bacteroidota > Christiangramia)
The steps and any description are KEGG's general ones. This genome's genes are matched to them by orthology.

Interactions and regulation (reference wiring, genes placed by orthology)
- LPB144_06765 [MMAB] activates Cob(II)alamin by binding.
- Cobamide coenzyme activates LPB144_01220 [MUT]/LPB144_01225 [MUT].
- Cobamide coenzyme binds LPB144_06820 [MMAA].
- LPB144_06820 [MMAA] binds LPB144_01220 [MUT]/LPB144_01225 [MUT].

Genes
- LPB144_06765: ATP:cob(I)alamin adenosyltransferase [K00798; EC 2.5.1.17]
- LPB144_06820: ATPase/protein kinase [K07588; EC 3.6.5.-]
- LPB144_01220: methylmalonyl-CoA mutase [K01847; EC 5.4.99.2]
- LPB144_01225: methylmalonyl-CoA mutase [K01847; EC 5.4.99.2]
- LPB144_07575: methionine synthase [K00548; EC 2.1.1.13]
- LPB144_07580: 5-methyltetrahydrofolate--homocysteine methyltransferase [K00548; EC 2.1.1.13]

Name of this pathway: Cobalamin transport and metabolism - Christiangramia salexigens
KEGG pathway grl04980
Class: Organismal Systems > Digestive system
